# Protein homeostasis > ubiquitin-proteasome system > ubiquitin-fold protein conjugation > ubiquitin conjugation (ubiquitylation) > ubiquitin-ligase E3 activities > RBR-type E3 ligase activities > E3 ubiquitin ligase (ARA54)

Organism: Elaeis guineensis
Source: MapMan bin assignment (PLAZA 5.0)

Genes assigned to this bin (1):
- p5.00_sc00696_p0010

Identifier: 19.2.2.1.4.4.2
Parent bin: Protein homeostasis > ubiquitin-proteasome system > ubiquitin-fold protein conjugation > ubiquitin conjugation (ubiquitylation) > ubiquitin-ligase E3 activities > RBR-type E3 ligase activities
